Pathway: Biosynthesis of type II polyketide backbone - Actinoplanes missouriensis
KEGG pathway ams01056
Organism: Actinoplanes missouriensis (Prokaryotes > Bacteria > Actinomycetota > Actinoplanes)
Projected from a reference pathway through KEGG orthologs, so not all of it need apply to this organism.
Class: Metabolism > Metabolism of terpenoids and polyketides

Reactions
Malonyl-CoA => 3,5,7,9,11,13,15-Heptaoxo-hexadecanoyl-[acp]. 8 Malonyl-CoA + Acyl-carrier protein <=> 3,5,7,9,11,13,15-Heptaoxo-hexadecanoyl-[acp] + 8 CO2 + 8 CoA (R09258, EC 2.3.1.-). Catalysed by minimal PKS ketosynthase (KS/KS alpha): AMIS_50430, AMIS_50640; minimal PKS chain-length factor (CLF/KS beta): AMIS_50420, AMIS_50650; minimal PKS acyl carrier protein: AMIS_50440.
3,5,7,9,11,13,15-Heptaoxo-hexadecanoyl-[acp] <=> 7,9,12-Octaketide intermediate 1 (R09259). Catalysed by minimal PKS ketosynthase (KS/KS alpha): AMIS_50430, AMIS_50640; minimal PKS chain-length factor (CLF/KS beta): AMIS_50420, AMIS_50650; minimal PKS acyl carrier protein: AMIS_50440.
7,9,12-Octaketide intermediate 1 => 7,9,12-Octaketide intermediate 2. 7,9,12-Octaketide intermediate 1 + NADPH + H+ <=> 7,9,12-Octaketide intermediate 2 + NADP+ (R09262, EC 1.1.1.-). Catalysed by ketoreductase: AMIS_50680.
7,9,12-Octaketide intermediate 2 => 7,9,12-Octaketide intermediate 3. 7,9,12-Octaketide intermediate 2 <=> 7,9,12-Octaketide intermediate 3 + 2 H2O (R09265, EC 4.2.1.-). Catalysed by aromatase: AMIS_50660.
Malonamoyl-[acyl-carrier protein] + Malonyl-CoA => 18-Carbamoyl-3,5,7,9,11,13,15,17-octaoxooctadecanoyl-[acp]. Malonamoyl-[acyl-carrier protein] + 8 Malonyl-CoA <=> 18-Carbamoyl-3,5,7,9,11,13,15,17-octaoxooctadecanoyl-[acp] + 8 CO2 + 8 CoA (R11516, EC 2.3.1.260). Catalysed by minimal PKS ketosynthase (KS/KS alpha): AMIS_50430, AMIS_50640; minimal PKS chain-length factor (CLF/KS beta): AMIS_50420, AMIS_50650; minimal PKS acyl carrier protein: AMIS_50440.
18-Carbamoyl-3,5,7,9,11,13,15,17-octaoxooctadecanoyl-[acp] => C-9 Reduced nonaketamide. 18-Carbamoyl-3,5,7,9,11,13,15,17-octaoxooctadecanoyl-[acp] + NADPH + H+ <=> C-9 Reduced nonaketamide + NADP+ (R06642, EC 1.1.1.-). Catalysed by ketoreductase: AMIS_50680.
Malonyl-CoA => 3,5,7,9,11,13,15,17,19-Nonaoxo-eicosanoyl-[acp]. 10 Malonyl-CoA + Acyl-carrier protein <=> 3,5,7,9,11,13,15,17,19-Nonaoxo-eicosanoyl-[acp] + 10 CO2 + 10 CoA (R06643, EC 2.3.1.235, 2.3.1.-). Catalysed by minimal PKS ketosynthase (KS/KS alpha): AMIS_50430, AMIS_50640; minimal PKS chain-length factor (CLF/KS beta): AMIS_50420, AMIS_50650; minimal PKS acyl carrier protein: AMIS_50440.
7,9,12-Decaketide intermediate 1 => 7,9,12-Decaketide intermediate 2. 7,9,12-Decaketide intermediate 1 + NADPH + H+ <=> 7,9,12-Decaketide intermediate 2 + NADP+ (R09263, EC 1.1.1.-). Catalysed by ketoreductase: AMIS_50680.
Acetyl-CoA + Malonyl-CoA => 3,5,7,9,11,13,15-Heptaoxo-hexadecanoyl-[acp]. Acetyl-CoA + 7 Malonyl-CoA + Acyl-carrier protein <=> 3,5,7,9,11,13,15-Heptaoxo-hexadecanoyl-[acp] + 7 CO2 + 7 CoA (R06635, EC 2.3.1.-). Catalysed by minimal PKS ketosynthase (KS/KS alpha): AMIS_50430, AMIS_50640; minimal PKS chain-length factor (CLF/KS beta): AMIS_50420, AMIS_50650; minimal PKS acyl carrier protein: AMIS_50440.
Butanoyl-CoA + Malonyl-CoA => 3,5,7,9,11,13,15-Heptaoxo-octadecanoyl-[acp]. Butanoyl-CoA + 7 Malonyl-CoA + Acyl-carrier protein <=> 3,5,7,9,11,13,15-Heptaoxo-octadecanoyl-[acp] + 7 CO2 + 7 CoA (R06637, EC 2.3.1.-). Catalysed by minimal PKS ketosynthase (KS/KS alpha): AMIS_50430, AMIS_50640; minimal PKS chain-length factor (CLF/KS beta): AMIS_50420, AMIS_50650; minimal PKS acyl carrier protein: AMIS_50440.
Malonyl-CoA + Propanoyl-CoA => 3,5,7,9,11,13,15,17,19-Nonaoxo-henicosanoyl-[acp]. Propanoyl-CoA + 9 Malonyl-CoA + Acyl-carrier protein <=> 3,5,7,9,11,13,15,17,19-Nonaoxo-henicosanoyl-[acp] + 9 CO2 + 9 CoA (R06644, EC 2.3.1.-). Catalysed by minimal PKS ketosynthase (KS/KS alpha): AMIS_50430, AMIS_50640; minimal PKS chain-length factor (CLF/KS beta): AMIS_50420, AMIS_50650; minimal PKS acyl carrier protein: AMIS_50440.
Links 7,9,12-Decaketide intermediate 4 and 7,9,12-Decaketide intermediate 5. 7,9,12-Decaketide intermediate 4 + NADPH + H+ <=> 7,9,12-Decaketide intermediate 5 + NADP+ (R09264, EC 1.1.1.-). Catalysed by ketoreductase: AMIS_50680.
Butanoyl-CoA + Malonyl-CoA => 3,5,7,9,11,13,15,17,19-Nonaoxo-docosanoyl-[acp]. Butanoyl-CoA + 9 Malonyl-CoA + Acyl-carrier protein <=> 3,5,7,9,11,13,15,17,19-Nonaoxo-docosanoyl-[acp] + 9 CO2 + 9 CoA (R06645, EC 2.3.1.-). Catalysed by minimal PKS ketosynthase (KS/KS alpha): AMIS_50430, AMIS_50640; minimal PKS chain-length factor (CLF/KS beta): AMIS_50420, AMIS_50650; minimal PKS acyl carrier protein: AMIS_50440.

Modules complete in this genome
Type II polyketide backbone biosynthesis, acyl-CoA + malonyl-CoA => polyketide (M00778)
